One subsystem of EMBL GEMs Roseovarius pacificus DSM 29589, a genome-scale metabolic model of Roseovarius pacificus DSM 29589: 17 reactions and 19 genes.
The model file names no subsystems; reactions are grouped by the subsystem or pathway that their identifiers have in BiGG, VMH, KEGG or MetaCyc, so a group may be only a fragment of its pathway.

1. Allantoate amidinohydrolase  reversible, EC 3.5.3.4
   Allantoate + H2O ⇌ (-)-Ureidoglycolate + Urea  (cytosol)

2. Phosphoribosylpyrophosphate synthetase, EC 2.7.6.1
   ATP + Alpha-D-Ribose 5-phosphate ⇌ AMP + H+ + 5-Phospho-alpha-D-ribose 1-diphosphate  (cytosol)
   Genes: WP_073036121.1

3. ATP phosphoribosyltransferase, EC 2.4.2.17
   ATP + 5-Phospho-alpha-D-ribose 1-diphosphate → Diphosphate + 1-(5-Phosphoribosyl)-ATP  (cytosol)
   Genes: WP_073036258.1

4. Phosphoribosyl-ATP pyrophosphatase, EC 3.6.1.31
   H2O + 1-(5-Phosphoribosyl)-ATP → H+ + Diphosphate + 1-(5-Phosphoribosyl)-AMP  (cytosol)
   Genes: WP_073032022.1 or WP_073034807.1

5. Phosphoribosyl-AMP cyclohydrolase, EC 3.5.4.19
   H2O + 1-(5-Phosphoribosyl)-AMP → 1-(5-Phosphoribosyl)-5-[(5-phosphoribosylamino)methylideneamino]imidazole-4-carboxamide  (cytosol)
   Genes: WP_073032022.1 or WP_073034807.1

6. 1-(5-phosphoribosyl)-5-[(5-phosphoribosylamino)methylideneamino)imidazole-4-carboxamide isomerase, EC 5.3.1.16
   1-(5-Phosphoribosyl)-5-[(5-phosphoribosylamino)methylideneamino]imidazole-4-carboxamide ⇌ 5-[(5-phospho-1-deoxyribulos-1-ylamino)methylideneamino]-1-(5-phosphoribosyl)imidazole-4-carboxamide  (cytosol)
   Genes: WP_073034810.1 or WP_073035231.1

7. Imidazole-glycerol-3-phosphate synthase, EC 4.1.3.-
   L-Glutamine + 5-[(5-phospho-1-deoxyribulos-1-ylamino)methylideneamino]-1-(5-phosphoribosyl)imidazole-4-carboxamide → 5-Amino-1-(5-Phospho-D-ribosyl)imidazole-4-carboxamide + D-erythro-1-(Imidazol-4-yl)glycerol 3-phosphate + L-Glutamate + H+  (cytosol)
   Genes: WP_073034808.1 and WP_073034813.1

8. Imidazoleglycerol-phosphate dehydratase, EC 4.2.1.19
   D-erythro-1-(Imidazol-4-yl)glycerol 3-phosphate → H2O + 3-(Imidazol-4-yl)-2-oxopropyl phosphate  (cytosol)
   Genes: WP_073034814.1

9. Histidinol-phosphate transaminase, EC 2.6.1.9
   L-Glutamate + 3-(Imidazol-4-yl)-2-oxopropyl phosphate → 2-Oxoglutarate + L-Histidinol phosphate  (cytosol)
   Genes: WP_073037188.1

10. Histidinol-phosphatase, EC 3.1.3.15
   H2O + L-Histidinol phosphate → L-Histidinol + Phosphate  (cytosol)
   Genes: WP_073033249.1

11. Histidinol dehydrogenase, EC 1.1.1.23
   H2O + L-Histidinol + 2 Nicotinamide adenine dinucleotide → 3 H+ + L-Histidine + 2 Nicotinamide adenine dinucleotide - reduced  (cytosol)
   Genes: WP_073035527.1 or WP_073037202.1

12. Histidase r, EC 4.3.1.3
   L-Histidine → Ammonium + Urocanate  (cytosol)
   Genes: WP_073035727.1

13. Urocanase, EC 4.2.1.49
   H2O + Urocanate → 4-Imidazolone-5-propanoate  (cytosol)
   Genes: WP_073035729.1

14. Imidazolonepropionase, EC 3.5.2.7
   H2O + 4-Imidazolone-5-propanoate → H+ + N-Formimidoyl-L-glutamate  (cytosol)
   Genes: WP_073032951.1 or WP_073035726.1

15. Formimidoylglutamase, EC 3.5.3.8
   H+ + H2O + N-Formimidoyl-L-glutamate → L-Glutamate + Formamide  (cytosol)

16. FORGLUIH, EC 3.5.3.13
   2 H+ + H2O + N-Formimidoyl-L-glutamate → Ammonia + N-Formyl-L-glutamate  (cytosol)
   Genes: WP_073035725.1

17. N-Formyl-L-glutamate amidohydrolase, EC 3.5.1.68
   H2O + N-Formyl-L-glutamate → Formate + L-Glutamate + 2 H+  (cytosol)
   Genes: WP_073035728.1

Subsystem: Histidine metabolism